Organism: Physcomitrium patens
Source: MapMan bin assignment (PLAZA 5.0)

Genes assigned to this bin (1):
- LOC112289965 (protein HOMOLOG OF MAMMALIAN LYST-INTERACTING PROTEIN 5)

MapMan bin: Vesicle trafficking > endocytic trafficking > ESCRT-mediated sorting > VPS4-VTA1 ESCRT-disassembly complex > regulatory component VTA1
Identifier: 22.4.1.4.2
Parent bin: Vesicle trafficking > endocytic trafficking > ESCRT-mediated sorting > VPS4-VTA1 ESCRT-disassembly complex
